Pathway: Alanine, aspartate and glutamate metabolism - Delftia acidovorans
KEGG pathway dac00250
Organism: Delftia acidovorans (Prokaryotes > Bacteria > Betaproteobacteria > Delftia)
Genes are placed on KEGG's reference pathway by orthology. The organism may not use every step.
Class: Metabolism > Amino acid metabolism

## GABA (gamma-Aminobutyrate) shunt (module M00027, partly present)
1. L-Glutamate => 4-Aminobutanoate. Reaction R00261. No gene is listed for this step.
2. 4-Aminobutanoate <=> Succinate semialdehyde. 4-Aminobutanoate + 2-Oxoglutarate <=> Succinate semialdehyde + L-Glutamate (R01648, EC 2.6.1.19). Catalysed by 4-aminobutyrate aminotransferase: Daci_5049; 4-aminobutyrate aminotransferase / (S)-3-amino-2-methylpropionate transaminase / 5-aminovalerate transaminase: Daci_0137.
3. Succinate semialdehyde => Succinate. Succinate semialdehyde + NAD+ + H2O <=> Succinate + NADH + H+ (R00713, EC 1.2.1.16). Catalysed by succinate-semialdehyde dehydrogenase / glutarate-semialdehyde dehydrogenase: Daci_0100, Daci_2346, Daci_5050, Daci_5717. Alternatively: Succinate semialdehyde + NADP+ + H2O <=> Succinate + NADPH + H+ (R00714, EC 1.2.1.16, 1.2.1.79). Catalysed by succinate-semialdehyde dehydrogenase / glutarate-semialdehyde dehydrogenase: Daci_0100, Daci_2346, Daci_5050, Daci_5717.

## Further reactions
* L-Glutamate <=> Ammonia + 2-Oxoglutarate. L-Glutamate + NAD+ + H2O <=> 2-Oxoglutarate + Ammonia + NADH + H+ (R00243, EC 1.4.1.3). Catalysed by glutamate dehydrogenase (NAD(P)+): Daci_0211.
* L-Glutamate <=> Ammonia + 2-Oxoglutarate. L-Glutamate + NADP+ + H2O <=> 2-Oxoglutarate + Ammonia + NADPH + H+ (R00248, EC 1.4.1.13, 1.4.1.3, 1.4.1.4). Catalysed by glutamate dehydrogenase (NAD(P)+): Daci_0211; glutamate dehydrogenase (NADP+): Daci_5140; glutamate synthase (NADPH) large chain: Daci_5558; glutamate synthase (NADPH) small chain: Daci_5557.
* L-Glutamine + 2-Oxoglutarate => L-Glutamate. 2 L-Glutamate + NADP+ <=> L-Glutamine + 2-Oxoglutarate + NADPH + H+ (R00114, EC 1.4.1.13). Catalysed by glutamate synthase (NADPH) large chain: Daci_5558; glutamate synthase (NADPH) small chain: Daci_5557.
* L-Glutamate => L-Glutamine. ATP + L-Glutamate + Ammonia <=> ADP + Orthophosphate + L-Glutamine (R00253, EC 6.3.1.2). Catalysed by glutamine synthetase: Daci_5002.
* L-Glutamine => Ammonia + L-Glutamate. L-Glutamine + H2O <=> L-Glutamate + Ammonia (R00256, EC 3.5.1.38, 6.3.5.5). Catalysed by carbamoyl-phosphate synthase large subunit: Daci_4931; carbamoyl-phosphate synthase small subunit: Daci_4932; glutamin-(asparagin-)ase: Daci_0564.
* L-Glutamine => Carbamoyl phosphate. 2 ATP + L-Glutamine + HCO3- + H2O <=> 2 ADP + Orthophosphate + L-Glutamate + Carbamoyl phosphate (R00575, EC 6.3.5.5). Catalysed by carbamoyl-phosphate synthase large subunit: Daci_4931; carbamoyl-phosphate synthase small subunit: Daci_4932.
* L-Glutamine => D-Glucosamine 6-phosphate. L-Glutamine + D-Fructose 6-phosphate <=> L-Glutamate + D-Glucosamine 6-phosphate (R00768, EC 2.6.1.16). Catalysed by glutamine---fructose-6-phosphate transaminase (isomerizing): Daci_5899.
* L-Glutamine => 5-Phosphoribosylamine. 5-Phosphoribosylamine + Diphosphate + L-Glutamate <=> L-Glutamine + 5-Phospho-alpha-D-ribose 1-diphosphate + H2O (R01072, EC 2.4.2.14). Catalysed by amidophosphoribosyltransferase: Daci_4769.
* (S)-1-Pyrroline-5-carboxylate <=> L-Glutamate. (S)-1-Pyrroline-5-carboxylate + NAD+ + 2 H2O <=> L-Glutamate + NADH + H+ (R00707, EC 1.2.1.88). Catalysed by RHH-type transcriptional regulator, proline utilization regulon repressor / proline dehydrogenase / delta 1-pyrroline-5-carboxylate dehydrogenase: Daci_5941.
* (S)-1-Pyrroline-5-carboxylate <=> L-Glutamate. (S)-1-Pyrroline-5-carboxylate + NADP+ + 2 H2O <=> L-Glutamate + NADPH + H+ (R00708, EC 1.2.1.88). Catalysed by RHH-type transcriptional regulator, proline utilization regulon repressor / proline dehydrogenase / delta 1-pyrroline-5-carboxylate dehydrogenase: Daci_5941.
* L-Alanine <=> Pyruvate. L-Alanine + 2-Oxoglutarate <=> Pyruvate + L-Glutamate (R00258, EC 2.6.1.2). Catalysed by alanine-synthesizing transaminase: Daci_5220.
* L-Alanine => Pyruvate. L-Alanine + Glyoxylate <=> Pyruvate + Glycine (R00369, EC 2.6.1.44). Catalysed by alanine-glyoxylate transaminase / serine-glyoxylate transaminase / serine-pyruvate transaminase: Daci_3052.
* L-Aspartate <=> Oxaloacetate. L-Aspartate + 2-Oxoglutarate <=> Oxaloacetate + L-Glutamate (R00355, EC 2.6.1.1). Catalysed by aspartate aminotransferase: Daci_5769.
* L-Aspartate => Oxaloacetate. L-Aspartate + H2O + Oxygen <=> Oxaloacetate + Ammonia + Hydrogen peroxide (R00357, EC 1.4.3.16). Catalysed by L-aspartate oxidase: Daci_2149.
* L-Aspartate => L-Alanine. L-Aspartate <=> L-Alanine + CO2 (R00397, EC 4.1.1.12). Catalysed by aspartate 4-decarboxylase: Daci_3914.
* L-Asparagine => L-Aspartate. L-Asparagine + H2O <=> L-Aspartate + Ammonia (R00485, EC 3.5.1.1, 3.5.1.38). Catalysed by L-asparaginase: Daci_0890, Daci_3566; glutamin-(asparagin-)ase: Daci_0564; L-asparaginase / beta-aspartyl-peptidase: Daci_3603.
* L-Aspartate <=> D-Aspartate (R00491, EC 5.1.1.13). Catalysed by aspartate racemase: Daci_0071.
* L-Aspartate => N6-(1,2-Dicarboxyethyl)-AMP. GTP + IMP + L-Aspartate <=> GDP + Orthophosphate + N6-(1,2-Dicarboxyethyl)-AMP (R01135, EC 6.3.4.4). Catalysed by adenylosuccinate synthase: Daci_5009.
* N6-(1,2-Dicarboxyethyl)-AMP => Fumarate. N6-(1,2-Dicarboxyethyl)-AMP <=> Fumarate + AMP (R01083, EC 4.3.2.2). Catalysed by adenylosuccinate lyase: Daci_0852.
* L-Aspartate => N-Carbamoyl-L-aspartate. Carbamoyl phosphate + L-Aspartate <=> Orthophosphate + N-Carbamoyl-L-aspartate (R01397, EC 2.1.3.2). Catalysed by aspartate carbamoyltransferase catalytic subunit: Daci_1581.
* L-Aspartate => N-(L-Arginino)succinate. ATP + L-Citrulline + L-Aspartate <=> AMP + Diphosphate + N-(L-Arginino)succinate (R01954, EC 6.3.4.5). Catalysed by argininosuccinate synthase: Daci_4776.
* N-(L-Arginino)succinate => Fumarate. N-(L-Arginino)succinate <=> Fumarate + L-Arginine (R01086, EC 4.3.2.1). Catalysed by argininosuccinate lyase: Daci_5316.

## Compounds on the reference map, across all species
Ammonia; Pyruvate; L-Glutamate; 2-Oxoglutarate; Oxaloacetate; L-Alanine; Succinate; L-Aspartate; L-Glutamine; Fumarate; L-Asparagine; Citrate; Carbamoyl phosphate; Succinate semialdehyde; 4-Aminobutanoate; D-Glucosamine 6-phosphate; D-Aspartate; N-Carbamoyl-L-aspartate; 2-Oxoglutaramate; N-Acetyl-L-aspartate; 2-Oxosuccinamate; 5-Phosphoribosylamine; N-(L-Arginino)succinate; N6-(1,2-Dicarboxyethyl)-AMP; (S)-1-Pyrroline-5-carboxylate; N-Acetylaspartylglutamate; beta-Citryl-L-glutamate; N-Acetylaspartylglutamylglutamate

## Related pathways
* Glycolysis / Gluconeogenesis; Citrate cycle (TCA cycle); Arginine biosynthesis; Purine metabolism; Pyrimidine metabolism; Glycine, serine and threonine metabolism; Monobactam biosynthesis; Lysine biosynthesis; Arginine and proline metabolism; Histidine metabolism; beta-Alanine metabolism; Cyanoamino acid metabolism; D-Amino acid metabolism; Glutathione metabolism; Amino sugar and nucleotide sugar metabolism; Pyruvate metabolism; Glyoxylate and dicarboxylate metabolism; Butanoate metabolism; C5-Branched dibasic acid metabolism; Nicotinate and nicotinamide metabolism; Pantothenate and CoA biosynthesis; Porphyrin metabolism; Nitrogen metabolism
